A KEGG organism pathway
Organism: Methanothermobacter sp. THM-1 (Prokaryotes > Archaea > Methanobacteriota > Methanothermobacter)
The steps and any description are KEGG's general ones. This genome's genes are matched to them by orthology.

## Reactions
* Nitrogen => Ammonia. 16 ATP + Nitrogen + 8 Reduced ferredoxin + 8 H+ + 16 H2O <=> 16 Orthophosphate + 16 ADP + 8 Oxidized ferredoxin + 2 Ammonia + Hydrogen (R05185, EC 1.18.6.1). Catalysed by nitrogenase molybdenum-iron protein alpha chain: FZP57_00440.
* Ammonia => L-Glutamine. ATP + L-Glutamate + Ammonia <=> ADP + Orthophosphate + L-Glutamine (R00253, EC 6.3.1.2). Catalysed by glutamine synthetase: glnA (FZP57_00480).
* CO2 => HCO3-. HCO3- + H+ <=> CO2 + H2O (R10092, EC 4.2.1.1). Catalysed by carbonic anhydrase: FZP57_03355.
* Hydroxylamine => Ammonia. Ammonia + NAD+ + H2O <=> Hydroxylamine + NADH + H+ (R00143, EC 1.7.99.1). Catalysed by hydroxylamine reductase: hcp (FZP57_08970).

## Compounds on the reference map, across all species
Oxygen; CO2; Ammonia; L-Glutamate; Formate; L-Glutamine; Nitrite; Carbamoyl phosphate; Hydroxylamine; Nitrate; HCO3-; Formamide; Nitric oxide; Nitrogen; Nitrile; Nitrous oxide; Cyanate; Carbamate; Hydrazine; Nitroalkane

Name of this pathway: Nitrogen metabolism - Methanothermobacter sp. THM-1
KEGG pathway mthm00910
Class: Metabolism > Energy metabolism

The biological process of the nitrogen cycle is a complex interplay among different microorganisms catalyzing different reactions, where nitrogen is found in various oxidation states ranging from +5 in nitrate to -3 in ammonia. The core nitrogen cycle involves four reduction pathways and two oxidation pathways. Nitrogen fixation is the process of reducing atmospheric molecular nitrogen to ammonia, a biologically useful reduced form incorporated into amino acids and other vital compounds. The ability of fixing atmospheric nitrogen by the nitrogenase enzyme complex is present in restricted prokaryotes (diazotrophs). The other reduction pathways are assimilatory nitrate reduction and dissimilatory nitrate reduction both for conversion to ammonia, and denitrification. Denitrification is a respiration in which nitrate or nitrite is reduced as a terminal electron acceptor under low oxygen or anoxic conditions, producing gaseous nitrogen compounds (N2, NO and N2O) to the atmosphere. The two oxidation pathways are nitrification and anaerobic ammonium oxidation (anammox). Nitrification is the oxidation of ammonia (NH3) with oxygen into nitrite followed by the oxidation of nitrite into nitrate. The first step is performed by ammonia-oxidizing microorganisms (e.g., Nitrosomonas and Nitrosococcus) and the second step by nitrite-oxidizing microorganisms (e.g., Nitrobacter). Anammox is a biochemical process of oxidizing ammonium (NH4+) into dinitrogen gas (N2) using nitrite as an electron acceptor. It occurs in the anammoxosome, a membrane bound compartment inside the cytoplasm, of anammox bacteria (e.g., Planctomycetes).

## Related pathways
* Arginine biosynthesis; Alanine, aspartate and glutamate metabolism; Glyoxylate and dicarboxylate metabolism; Methane metabolism; Other carbon fixation pathways
